# Photosynthesis > photophosphorylation > photosystem II > repair and reassembly cycle > assembly factor (LQY1)

Organism: Chara braunii
Source: MapMan bin assignment (PLAZA 5.0)

Genes assigned to this bin (1):
- CBR_g44435

Identifier: 1.1.1.4.9
Parent bin: Photosynthesis > photophosphorylation > photosystem II > repair and reassembly cycle
